EMBL GEMs Salegentibacter salegens ACAM 48: Transport
Organism: Salegentibacter salegens ACAM 48
54 reactions and 29 genes.
The model file names no subsystems; reactions are grouped by the subsystem or pathway that their identifiers have in BiGG, VMH, KEGG or MetaCyc, so a group may be only a fragment of its pathway.

1. L arabinitol transport via passive diffusion
   L Arabinitol [extracellular space] <=> L Arabinitol [cytosol]

2. Adenosine transport in via proton symport
   Adenosine [extracellular space] + H+ [extracellular space] => Adenosine [cytosol] + H+ [cytosol]
   Genes: WP_079736499.1

3. L-arabinose transport via proton symport
   L-Arabinose [extracellular space] + H+ [extracellular space] <=> L-Arabinose [cytosol] + H+ [cytosol]
   Genes: WP_079733617.1

4. L aspartate reversible transport via proton symport
   L-Aspartate [extracellular space] + H+ [extracellular space] <=> L-Aspartate [cytosol] + H+ [cytosol]
   Genes: WP_079734109.1

5. Calcium efflux  via ABC system, EC 3.6.3, 3.6.3.8
   ATP [cytosol] + Calcium [cytosol] + H2O [cytosol] => ADP [cytosol] + H+ [cytosol] + Phosphate [cytosol] + Calcium [extracellular space]
   Genes: WP_079735978.1

6. Cadmium transport out via ABC system, EC 3.6.3.46
   ATP [cytosol] + Cadmium [cytosol] + H2O [cytosol] => ADP [cytosol] + H+ [cytosol] + Phosphate [cytosol] + Cadmium [extracellular space]
   Genes: WP_079733765.1

7. Cadminum transport out via antiport
   Cadmium [cytosol] + H+ [extracellular space] + Potassium [extracellular space] => H+ [cytosol] + Potassium [cytosol] + Cadmium [extracellular space]
   Genes: WP_079735057.1

8. Citrate transport in via Ni complex
   Citrate [extracellular space] + H+ [extracellular space] + Nickel [extracellular space] => Citrate [cytosol] + H+ [cytosol] + Nickel [cytosol]

9. Cobalt (Co+2) transport via diffusion (extracellular to cytoplasm)
   Co2+ [cytosol] <=> Co2+ [extracellular space]
   Genes: WP_079734953.1

10. Copper export via ATPase, EC 3.6.3.4
   ATP [cytosol] + Cu2+ [cytosol] + H2O [cytosol] => ADP [cytosol] + H+ [cytosol] + Phosphate [cytosol] + Cu2+ [extracellular space]
   Genes: WP_079735927.1

11. Cytidine transport in via proton symport
   Cytidine [extracellular space] + H+ [extracellular space] => Cytidine [cytosol] + H+ [cytosol]
   Genes: WP_079736499.1

12. D-alanine transport via proton symport
   D-Alanine [extracellular space] + H+ [extracellular space] <=> D-Alanine [cytosol] + H+ [cytosol]
   Genes: WP_079735069.1 or WP_079736076.1

13. Dodecanoate transport via proton symport
   Dodecanoate (n-C12:0) [periplasm] + H+ [periplasm] => Dodecanoate (n-C12:0) [cytosol] + H+ [cytosol]

14. D-serine transport via proton symport
   H+ [extracellular space] + D-Serine [extracellular space] <=> H+ [cytosol] + D-Serine [cytosol]
   Genes: WP_079735069.1 or WP_079736076.1

15. Iron (II) transport via ABC system
   ATP [cytosol] + H2O [cytosol] + Fe2+ [extracellular space] => ADP [cytosol] + Fe2+ [cytosol] + H+ [cytosol] + Phosphate [cytosol]
   Genes: WP_079735571.1

16. D-fructose transport in via proton symport (periplasm)
   D-Fructose [periplasm] + H+ [periplasm] => D-Fructose [cytosol] + H+ [cytosol]
   Genes: WP_079733416.1

17. D galactose transport in via proton symport
   D-Galactose [extracellular space] + H+ [extracellular space] => D-Galactose [cytosol] + H+ [cytosol]
   Genes: WP_079733614.1 or WP_079733617.1

18. Galactitol transport via PEP:Pyr PTS
   Phosphoenolpyruvate [cytosol] + Galactitol [extracellular space] => Galactitol 1-phosphate [cytosol] + Pyruvate [cytosol]

19. D gluconate transport via proton symport
   H+ [extracellular space] + D Gluconate [extracellular space] => H+ [cytosol] + D Gluconate [cytosol]
   Genes: WP_079734009.1

20. D-gluconate transport via proton symport, reversible
   D-Gluconate [extracellular space] + H+ [extracellular space] <=> D-Gluconate [cytosol] + H+ [cytosol]
   Genes: WP_079734009.1

21. Glucan transport via ATP transporter
   ATP [cytosol] + H2O [cytosol] + Beta-1,3/1,4-glucan (Barley, n=6, Glc beta1->3,4 Glc) [extracellular space] => ADP [cytosol] + H+ [cytosol] + Phosphate [cytosol] + Beta-1,3/1,4-glucan (Barley, n=6, Glc beta1->3,4 Glc) [cytosol]

22. Glucan transport via ATP transporter
   ATP [cytosol] + H2O [cytosol] + Beta-1,3/1,4-glucan (Barley, n=4, Glc beta1->3,4 Glc) [extracellular space] => ADP [cytosol] + H+ [cytosol] + Phosphate [cytosol] + Beta-1,3/1,4-glucan (Barley, n=4, Glc beta1->3,4 Glc) [cytosol]

23. L glutamate transport via proton symport  reversible
   L-Glutamate [extracellular space] + H+ [extracellular space] <=> L-Glutamate [cytosol] + H+ [cytosol]
   Genes: WP_079734109.1

24. Na+/glutamate symport
   L-Glutamate [extracellular space] + Sodium [extracellular space] => L-Glutamate [cytosol] + Sodium [cytosol]
   Genes: WP_079734109.1

25. Glycine betaine transport via proton symport, reversible
   Glycine betaine [extracellular space] + H+ [extracellular space] <=> Glycine betaine [cytosol] + H+ [cytosol]
   Genes: WP_079734702.1

26. Hexadecanoate transport via proton symport
   H+ [periplasm] + Hexadecanoate (n-C16:0) [periplasm] => H+ [cytosol] + Hexadecanoate (n-C16:0) [cytosol]
   Genes: WP_079734627.1 or WP_079735758.1

27. Inositol transport in via proton symport
   H+ [extracellular space] + Myo-Inositol [extracellular space] <=> H+ [cytosol] + Myo-Inositol [cytosol]

28. Potassium transport via uniport (facilitated diffusion)
   Potassium [extracellular space] => Potassium [cytosol]
   Genes: WP_079734001.1

29. Laminoribiose transport via ABC-transporter
   ATP [cytosol] + H2O [cytosol] + Laminaribiose [extracellular space] => ADP [cytosol] + H+ [cytosol] + Phosphate [cytosol] + Laminaribiose [cytosol]

30. L lysine transport out via proton antiport reversible
   L-Lysine [cytosol] + H+ [extracellular space] => H+ [cytosol] + L-Lysine [extracellular space]
   Genes: WP_079734678.1

31. Malate HNa lactate antiporter
   L-Lactate [cytosol] + Sodium [cytosol] + 2 H+ [extracellular space] + L-Malate [extracellular space] => 2 H+ [cytosol] + L-Malate [cytosol] + L-Lactate [extracellular space] + Sodium [extracellular space]
   Genes: WP_079734377.1

32. MALTHPabc
   ATP [cytosol] + H2O [cytosol] + Maltoheptaose [extracellular space] => ADP [cytosol] + H+ [cytosol] + Maltoheptaose [cytosol] + Phosphate [cytosol]

33. Magnesium transport in/out via permease (no H+)
   Magnesium [extracellular space] => Magnesium [cytosol]
   Genes: WP_079734953.1 or WP_079735612.1

34. Manganese transport in via proton symport
   H+ [extracellular space] + Mn2+ [extracellular space] => H+ [cytosol] + Mn2+ [cytosol]
   Genes: WP_079736435.1

35. Sodium proton antiporter (H:NA is 2)
   Sodium [cytosol] + 2 H+ [extracellular space] => 2 H+ [cytosol] + Sodium [extracellular space]
   Genes: WP_079734954.1

36. Ammonia ireversible transport (periplasm)
   H+ [periplasm] + Ammonium [periplasm] => H+ [cytosol] + Ammonium [cytosol]
   Genes: WP_079736263.1

37. O-antigen unit (O5) translocase
   H+ [periplasm] + Undecaprenyl diphosphate galactose-rhamnose-mannose-abequose-acetyl [cytosol] => H+ [cytosol] + Undecaprenyl diphosphate galactose-rhamnose-mannose-abequose-acetyl [periplasm]

38. O-antigen unit (O5) translocase
   Undecaprenyl diphosphate galactose-rhamnose-mannose-abequose-acetyl [periplasm] => Undecaprenyl diphosphate galactose-rhamnose-mannose-abequose-acetyl [extracellular space]

39. Octadecanoate transport via proton symport
   H+ [periplasm] + Octadecanoate (n-C18:0) [periplasm] => H+ [cytosol] + Octadecanoate (n-C18:0) [cytosol]

40. Octadecenoate transport via proton symport
   H+ [periplasm] + Octadecenoate (n-C18:1) [periplasm] => H+ [cytosol] + Octadecenoate (n-C18:1) [cytosol]

41. Pdima translocase
   Phthiocerol dimycocerosate A (Mtb) [cytosol] => Phthiocerol dimycocerosate A (Mtb) [extracellular space]

42. Inorganic diphosphatase (sodium translocation)
   H2O [cytosol] + Sodium [cytosol] + Diphosphate [cytosol] => H+ [cytosol] + 2 Phosphate [cytosol] + Sodium [extracellular space]
   Genes: WP_079733804.1

43. L serine reversible transport via proton symport
   H+ [extracellular space] + L-Serine [extracellular space] <=> H+ [cytosol] + L-Serine [cytosol]
   Genes: WP_079735069.1

44. Sulfate transport in via proton symport
   H+ [extracellular space] + Sulfate [extracellular space] => H+ [cytosol] + Sulfate [cytosol]
   Genes: WP_079735347.1 or WP_079735943.1

45. Spermidine transport via ABC system, EC 3.6.3.31
   ATP [cytosol] + H2O [cytosol] + Spermidine [extracellular space] => ADP [cytosol] + H+ [cytosol] + Phosphate [cytosol] + Spermidine [cytosol]

46. Sulfur diffusion
   Sulfur [extracellular space] <=> Sulfur [cytosol]
   Genes: none (spontaneous)

47. Thymidine transport in via proton symport
   H+ [extracellular space] + Thymidine [extracellular space] => H+ [cytosol] + Thymidine [cytosol]
   Genes: WP_079736499.1

48. Tetradecanoate transport via proton symport
   H+ [periplasm] + Tetradecanoate (n-C14:0) [periplasm] => H+ [cytosol] + Tetradecanoate (n-C14:0) [cytosol]

49. Urate permease
   H+ [extracellular space] + Urate [extracellular space] <=> H+ [cytosol] + Urate [cytosol]

50. Xylotriose ABC transport
   ATP [cytosol] + H2O [cytosol] + Xylotriose [extracellular space] => ADP [cytosol] + H+ [cytosol] + Phosphate [cytosol] + Xylotriose [cytosol]

51. Oligo-xylan ABC transport
   ATP [cytosol] + H2O [cytosol] + Xylan (4 backbone units, 1 glcur side chain) [extracellular space] => ADP [cytosol] + H+ [cytosol] + Phosphate [cytosol] + Xylan (4 backbone units, 1 glcur side chain) [cytosol]

52. Xylobiose ABC transport
   ATP [cytosol] + H2O [cytosol] + Xylobiose [extracellular space] => ADP [cytosol] + H+ [cytosol] + Phosphate [cytosol] + Xylobiose [cytosol]

53. D-xylose transport in via proton symport
   H+ [extracellular space] + D-Xylose [extracellular space] => H+ [cytosol] + D-Xylose [cytosol]
   Genes: WP_079733617.1 or WP_079735597.1 or WP_079735829.1

54. Zinc transport out via antiport
   Zinc [cytosol] + H+ [extracellular space] + Potassium [extracellular space] => H+ [cytosol] + Potassium [cytosol] + Zinc [extracellular space]
   Genes: WP_079735057.1